Path2Models BMID000000140914: Bisphenol degradation
Organism: Xanthomonas albilineans (strain GPE PC73 / CFBP 7063)
5 reactions and 2 genes.
The model assigns no subsystems; reactions are grouped by the KEGG pathway of their KEGG reaction, so a group may be only a fragment of its pathway. Arrows are two-way because the pipeline did not curate directions.

1. R09102 (MNXR18597_i), EC 1.14.-.-
   Bis(4-hydroxyphenyl)methane <-> Bis(4-hydroxyphenyl)methanol  (intracellular)
   Genes: XALc_1851
   KEGG R09102

2. R09104 (MNXR18599_i), EC 1.14.-.-
   4,4'-Dihydroxybenzophenone <-> 4-Hydroxyphenyl-4-hydroxybenzoate  (intracellular)
   Genes: XALc_1851
   KEGG R09104

3. R06883 (MNXR16964_i), EC 1.14.-.-
   H2O + 1,2-bis(4-hydroxyphenyl)propan-2-ol + NAD(+) <-> H(+) + NADH(2-) + bisphenol A + dioxygen  (intracellular)
   Genes: XALc_1851
   KEGG R06883

4. R06888 (MNXR16969_i), EC 1.14.-.-
   H2O + 2,3-Bis(4-hydroxyphenyl)-1,2-propanediol + NAD(+) <-> H(+) + NADH(2-) + 2,2-bis(4-hydroxyphenyl)-1-propanol + dioxygen  (intracellular)
   Genes: XALc_1851
   KEGG R06888

5. R06891 (MNXR16972_i), EC 1.1.1.-
   H(+) + NADH(2-) + 4'-hydroxyacetophenone <-> 4-(1-hydroxyethyl)phenol + NAD(+)  (intracellular)
   Genes: XALc_0167
   KEGG R06891

Genes: XALc_1851, XALc_0167